One subsystem of EMBL GEMs Janibacter corallicola NBRC 107790, a genome-scale metabolic model of Janibacter corallicola NBRC 107790: 3 reactions and 11 genes.
The model file names no subsystems; reactions are grouped by the subsystem or pathway that their identifiers have in BiGG, VMH, KEGG or MetaCyc, so a group may be only a fragment of its pathway.

reaction | equation | compartment | EC | gene rule | PMID
Acetyl-CoA synthase (propionate) | ATP + CoA + Propionate (n-C3:0) → AMP + Propanoyl-CoA + Diphosphate | cytosol | 6.2.1.17 | WP_068249754.1 or WP_068255841.1 or WP_068255888.1 or WP_068256529.1 | -
Propionyl-CoA carboxylase | ATP + Bicarbonate + Propanoyl-CoA → ADP + H+ + (S)-Methylmalonyl-CoA + Phosphate | cytosol | 6.4.1.3 | WP_084342738.1 or (WP_068250114.1 and WP_068254212.1) or (WP_068253304.1 and WP_068256042.1) or (WP_068256038.1 and WP_068256042.1) | -
(S)-Methylmalonate semialdehyde:NAD+ oxidoreductase (CoA-propanoylating) | CoA + NAD+ + (S)-Methylmalonate semialdehyde → CO2 + NADH + Propanoyl-CoA | cytosol | 1.2.1.27 | WP_068249220.1 | -

Genes: WP_068249754.1, WP_068255841.1, WP_068255888.1, WP_068256529.1, WP_068249220.1, WP_084342738.1, WP_068250114.1, WP_068254212.1, WP_068253304.1, WP_068256042.1, WP_068256038.1

Subsystem: Propanoate metabolism